Protoheme biosynthesis in Brevibacterium aurantiacum

Class: Porphyrin-containing compound metabolism. Proteins placed by automatic annotation (unreviewed entries).

Member: coproporphyrinogen III oxidase (coproporphyrin-forming) (EC 1.3.3.15). Genes: BAUR9175_00209 (A0A1D7W4V4), hemG (FO013_07250, A0A556CKJ4)
  coproporphyrinogen III + 3 O2 = coproporphyrin III + 3 H2O2 [RHEA:43436]
Member: coproporphyrin ferrochelatase (EC 4.99.1.9). Genes: BAUR9175_00226 (A0A2H1HK98), cpfC (FO013_17030, A0A556C812)
  Fe-coproporphyrin III + 2 H(+) = coproporphyrin III + Fe(2+) [RHEA:49572]
